A KEGG organism pathway
Organism: Pseudoalteromonas luteoviolacea (Prokaryotes > Bacteria > other Gammaproteobacteria > Pseudoalteromonas)
The steps and any description are KEGG's general ones. This genome's genes are matched to them by orthology.

Reactions:
  dTDP-glucose => dTDP-4-oxo-6-deoxy-D-glucose. dTDP-glucose <=> dTDP-4-oxo-6-deoxy-D-glucose + H2O (R06513, EC 4.2.1.46). Catalysed by dTDP-glucose 4,6-dehydratase: S4054249_06275, S4054249_18515.
  3,5-Dihydroxyphenylglyoxylate => 3,5-Dihydroxy-phenylglycine. 3,5-Dihydroxy-phenylglycine + 2-Oxoglutarate <=> 3,5-Dihydroxyphenylglyoxylate + L-Glutamate (R06634, EC 2.6.1.103). Catalysed by (S)-3,5-dihydroxyphenylglycine transaminase: S4054249_22560.
  L-Tyrosine + 4-Hydroxyphenylglyoxylate => 3-(4-Hydroxyphenyl)pyruvate + L-4-Hydroxyphenylglycine. 4-Hydroxyphenylglyoxylate + L-Tyrosine <=> L-4-Hydroxyphenylglycine + 3-(4-Hydroxyphenyl)pyruvate (R06626, EC 2.6.1.103). Catalysed by (S)-3,5-dihydroxyphenylglycine transaminase: S4054249_22560.

Name of this pathway: Biosynthesis of vancomycin group antibiotics - Pseudoalteromonas luteoviolacea
KEGG pathway plz01055
Class: Metabolism > Metabolism of terpenoids and polyketides
